Lipoprotein biosynthesis (signal peptide cleavage) in Herbidospora solisilvae

Class: Protein modification. Proteins placed by automatic annotation (unreviewed entries).

Other members. Genes: lspA (GT755_38215, A0A7C9N659), lspA (GT755_29030, A0A7C9NI18)
